Proline biosynthesis in Rhodovastum atsumiense G2-11

Genome GCF_937425535.1 (Alphaproteobacteria); 4 of 4 orthologous groups present.

- ProB, Glutamate 5-kinase (COG0263; EC 2.7.2.11): NBY65_RS07680 (WP_250265643.1, 405 aa)
  L-glutamate + ATP = L-glutamyl 5-phosphate + ADP
- ProA, Gamma-glutamyl phosphate reductase (COG0014; EC 1.2.1.41): NBY65_RS28360 (WP_150043509.1, 423 aa)
  L-glutamate 5-semialdehyde + phosphate + NADP(+) = L-glutamyl 5-phosphate + NADPH + H(+)
- ProC, Pyrroline-5-carboxylate reductase (COG0345; EC 1.5.1.2): NBY65_RS07355 (WP_150041969.1, 269 aa)
  (1) L-proline + NAD(+) = (S)-1-pyrroline-5-carboxylate + NADH + 2 H(+). (2) L-proline + NADP(+) = (S)-1-pyrroline-5-carboxylate + NADPH + 2 H(+)
- OCDMu, Ornithine cyclodeaminase (COG2423; EC 4.3.1.12): NBY65_RS02545 (WP_150041815.1, 319 aa), NBY65_RS10850 (WP_150042585.1, 310 aa)
  L-ornithine = L-proline + NH4(+)
